One subsystem of EMBL GEMs Williamsia muralis NBRC 105860, a genome-scale metabolic model of Williamsia muralis NBRC 105860: 13 reactions and 20 genes.
The model file names no subsystems; reactions are grouped by the subsystem or pathway that their identifiers have in BiGG, VMH, KEGG or MetaCyc, so a group may be only a fragment of its pathway.

1. Oxoglutarate dehydrogenase (dihydrolipoamide S-succinyltransferase), EC 2.3.1.61
   CoA + S Succinyldihydrolipoamide -> Succinyl-CoA + Dihydrolipoamide  (cytosol)
   Genes: WP_062799869.1

2. Succinyl-CoA synthetase (ADP-forming), EC 6.2.1.5
   ATP + CoA + Succinate <-> ADP + Phosphate + Succinyl-CoA  (cytosol)
   Genes: WP_023962681.1 and WP_023962683.1

3. Fumarate reductase, EC 1.3.99.1
   2-Demethylmenaquinol 8 + Fumarate -> 2-Demethylmenaquinone 8 + Succinate  (cytosol)
   Genes: (WP_023962124.1 and WP_023962126.1 and WP_023962128.1 and WP_038254497.1) or (WP_023962126.1 and WP_023962128.1 and WP_038254497.1 and WP_062799328.1) or (WP_023962126.1 and WP_023962128.1 and WP_038254497.1 and WP_062799331.1)

4. Fumarase, EC 4.2.1.2
   Fumarate + H2O <-> L-Malate  (cytosol)
   Genes: WP_023963071.1

5. Malate dehydrogenase (ubiquinone 8 as acceptor)
   L-Malate + Ubiquinone-8 -> Oxaloacetate + Ubiquinol-8  (cytosol)
   Genes: WP_062798519.1

6. Citrate synthase, EC 2.3.3.3
   Acetyl-CoA + H2O + Oxaloacetate -> Citrate + CoA + H+  (cytosol)
   Genes: WP_023960053.1 or WP_062795471.1 or WP_062796482.1 or WP_062796484.1

7. Aconitase, EC 4.2.1.3
   Citrate <-> Isocitrate  (cytosol)
   Genes: WP_062798077.1

8. Isocitrate dehydrogenase (NADP), EC 1.1.1.42
   Isocitrate + NADP+ <-> 2-Oxoglutarate + CO2 + NADPH  (cytosol)
   Genes: WP_062795405.1

9. 2 oxoglutarate decarboxylase, EC 4.1.1.71
   2-Oxoglutarate + H+ -> CO2 + Succinic semialdehyde  (cytosol)
   Genes: WP_084248456.1

10. Citrate lyase, EC 4.1.3.6
   Citrate -> Acetate + Oxaloacetate  (cytosol)
   Genes: WP_062800641.1

11. Malate dehydrogenase (menaquinone 8 as acceptor)
   L-Malate + Menaquinone 8 -> Menaquinol 8 + Oxaloacetate  (cytosol)
   Genes: WP_062798519.1

12. Fumarate reductase
   Fumarate + Menaquinol 8 -> Menaquinone 8 + Succinate  (cytosol)
   Genes: (WP_023962124.1 and WP_023962126.1 and WP_023962128.1 and WP_038254497.1) or (WP_023962126.1 and WP_023962128.1 and WP_038254497.1 and WP_062799328.1) or (WP_023962126.1 and WP_023962128.1 and WP_038254497.1 and WP_062799331.1)

13. Succinate dehydrogenase, EC 1.3.5.1
   FADH2 + Fumarate -> FAD + Succinate  (cytosol)
   Genes: WP_084247984.1 or (WP_023962124.1 and WP_023962126.1 and WP_023962128.1 and WP_038254497.1) or (WP_023962126.1 and WP_023962128.1 and WP_038254497.1 and WP_062799328.1) or (WP_023962126.1 and WP_023962128.1 and WP_038254497.1 and WP_062799331.1)

Genes: WP_062798077.1, WP_062799869.1, WP_062800641.1, WP_023960053.1, WP_062795471.1, WP_062796482.1, WP_062796484.1, WP_023962124.1, WP_023962126.1, WP_023962128.1, WP_038254497.1, WP_062799328.1, WP_062799331.1, WP_023963071.1, WP_062795405.1, WP_062798519.1, WP_084248456.1, WP_084247984.1, WP_023962681.1, WP_023962683.1

Subsystem: Citric Acid Cycle